Complex: Predicted complex ARL10-HEYL
Organism: Homo sapiens
Complex Portal accession: CPX-25153

Components:
ARL10 (ADP-ribosylation factor-like protein 10, UniProt Q8N8L6)
HEYL (Hairy/enhancer-of-split related with YRPW motif-like protein, UniProt Q9NQ87)

hu.MAP: huMAP3_05409.1
Evidence: machine learning method evidence used in automatic assertion (ECO:0008004)